MapMan bin: Amino acid metabolism > aspartate group amino acid biosynthesis > aspartate-derived amino acids > methionine > L-homocysteine S-methyltransferase activities > methyl-tetrahydrofolate-dependent methionine synthase
Species: Glycine max
Database: MapMan bin assignment (MapMan store resource 533)
Identifier: 4.2.2.6.2.1
Parent bin: Amino acid metabolism > aspartate group amino acid biosynthesis > aspartate-derived amino acids > methionine > L-homocysteine S-methyltransferase activities

Genes assigned to this bin (8):
glyma.17g188000 LOC100775388 LOC100776541 LOC100779947 LOC100802039 LOC100807833 LOC100811317 LOC547643
